Peptidoglycan recycling in Bordetella bronchiseptica RB50

Class: Cell wall biogenesis. Proteins placed by automatic annotation (unreviewed entries).

Member: UDP-N-acetylmuramate L-alanyl-gamma-D-glutamyl-meso-2,6-diaminoheptanedioate ligase (EC 6.3.2.45). Genes: mpl (BB4393, A0A0H3LQU9)
  UDP-N-acetyl-alpha-D-muramate + L-alanyl-gamma-D-glutamyl-meso-2,6-diaminopimelate + ATP = UDP-N-acetyl-alpha-D-muramoyl-L-alanyl-gamma-D-glutamyl-meso-2,6-diaminopimelate + ADP + phosphate + H(+) [RHEA:29563]
